Organism: Lysobacter dokdonensis DS-58. Proteins placed by automatic annotation (unreviewed entries).

Member: S-methyl-5'-thioinosine phosphorylase (EC 2.4.2.44). Genes: LF41_165 (A0A0A2WFF0)
  S-methyl-5'-thioinosine + phosphate = 5-(methylsulfanyl)-alpha-D-ribose 1-phosphate + hypoxanthine [RHEA:30643]

Pathway: purine nucleoside salvage (purine metabolism) in Lysobacter dokdonensis DS-58.
